One subsystem of Gut microbiome atlas model msp_0883, a genome-scale metabolic model of [Clostridium] spiroforme (metagenomic species pangenome msp_0883): 10 reactions.
The model file names no subsystems; reactions are grouped by the subsystem or pathway that their identifiers have in BiGG, VMH, KEGG or MetaCyc, so a group may be only a fragment of its pathway.

1. ATP:4-amino-5-hydroxymethyl-2-methylpyrimidine 5-phosphotransferase, EC 2.7.1.49
   ATP + Toxopyrimidine => ADP + 4-Amino-5-phosphomethyl-2-methylpyrimidine  (cytosol)

2. ATP:4-amino-2-methyl-5-phosphomethylpyrimidine phosphotransferase, EC 2.7.4.7
   ATP + 4-Amino-5-phosphomethyl-2-methylpyrimidine <=> ADP + 4-Amino-2-methyl-5-diphosphomethylpyrimidine  (cytosol)

3. 2-Methyl-4-amino-5-hydroxymethylpyrimidine-diphosphate:4-methyl-5-, EC 2.5.1.3
   H+ + 4-Methyl-5--2-phosphoethyl-thiazole + 4-Amino-2-methyl-5-diphosphomethylpyrimidine <=> PPi + Thiamine phosphate  (cytosol)

4. thiamin phosphatase, extracellular, EC 3.1.3.-, 3.1.3.2
   H2O + Thiamine phosphate => Phosphate + H+ + Thiamin  (cytosol)

5. ATP:thiamin pyrophosphotransferase, EC 2.7.6.2
   ATP + Thiamin => AMP + TPP  (cytosol)

6. Thiamin diphosphate phosphohydrolase, EC 3.6.1.15
   H2O + TPP => Phosphate + H+ + Thiamine phosphate  (cytosol)

7. ATP:thiamin pyrophosphotransferase, EC 2.7.4.15, 2.7.6.2
   ATP + TPP <=> ADP + Thiamin triphosphate  (cytosol)

8. ATP:4-methyl-5-(2-hydroxyethyl)-thiazole 2-phosphotransferase, EC 2.7.1.50
   ATP + 4-Methyl-5--2-hydroxyethyl-thiazole => ADP + 4-Methyl-5--2-phosphoethyl-thiazole  (cytosol)

9. 1-Deoxy-D-xylulose-5-phosphate pyruvate-lyase (carboxylating), EC 2.2.1.7
   Pyruvate + H+ + Glyceraldehyde3-phosphate => CO2 + 1-deoxy-D-xylulose5-phosphate  (cytosol)

10. L-cysteine:[ThiI] sulfurtransferase, EC 2.8.1.7
   L-Cysteine + C15811 <=> L-Alanine + C15812  (cytosol)

Subsystem: Thiamine metabolism